Organism: Methanocella arvoryzae MRE50, genome GCF_000063445.1 (Euryarchaeota); 11 of 12 orthologous groups of one pathway present.

- ArgA, N-acetylglutamate synthase (COG1246; EC 2.3.1.1): RCI_RS01230 (WP_012034565.1, 156 aa), RCI_RS01560 (WP_012034632.1, 146 aa), RCI_RS15855 (WP_012036267.1, 138 aa)
  L-glutamate + acetyl-CoA = N-acetyl-L-glutamate + CoA + H(+)
- ArgJ, Glutamate N-acetyltransferase (ornithine transacetylase) (COG1364; EC 2.3.1.1;EC 2.3.1.35): RCI_RS15510 (WP_012037389.1, 394 aa)
  L-glutamate + acetyl-CoA = N-acetyl-L-glutamate + CoA + H(+); N(2)-acetyl-L-ornithine + L-glutamate = N-acetyl-L-glutamate + L-ornithine
- ArgB, N-acetylglutamate kinase (COG0548; EC 2.7.2.8): RCI_RS01140 (WP_048197789.1, 290 aa)
  N-acetyl-L-glutamate + ATP = N-acetyl-L-glutamyl 5-phosphate + ADP
- ArgC, N-acetyl-gamma-glutamylphosphate reductase (COG0002; EC 1.2.1.38): RCI_RS06385 (WP_012035586.1, 312 aa), RCI_RS15520 (WP_012037391.1, 334 aa)
  N-acetyl-L-glutamate 5-semialdehyde + phosphate + NADP(+) = N-acetyl-L-glutamyl 5-phosphate + NADPH + H(+)
- ArgD, Acetylornithine aminotransferase (COG4992; EC 2.6.1.11;EC 2.6.1.17): RCI_RS07115 (WP_012035737.1, 395 aa)
  N(2)-acetyl-L-ornithine + 2-oxoglutarate = N-acetyl-L-glutamate 5-semialdehyde + L-glutamate; N-succinyl-(2S,6S)-2,6-diaminopimelate + 2-oxoglutarate = (S)-2-succinylamino-6-oxoheptanedioate + L-glutamate
- ArgE, Acetylornithine deacetylase (COG0624; EC 3.5.1.16): RCI_RS02585 (WP_012034819.1, 479 aa), RCI_RS09735 (WP_012036264.1, 375 aa), RCI_RS13800 (WP_231844858.1, 354 aa), RCI_RS17405 (WP_081477359.1, 136 aa)
  N(2)-acetyl-L-ornithine + H2O = L-ornithine + acetate
- CarA, Carbamoylphosphate synthase small subunit (COG0505; EC 6.3.5.5): RCI_RS07910 (WP_012035902.1, 357 aa)
  hydrogencarbonate + L-glutamine + 2 ATP + H2O = carbamoyl phosphate + L-glutamate + 2 ADP + phosphate + 2 H(+)
- CarB, Carbamoylphosphate synthase large subunit (COG0458; EC 6.3.5.5): RCI_RS07905 (WP_012035901.1, 1080 aa)
  hydrogencarbonate + L-glutamine + 2 ATP + H2O = carbamoyl phosphate + L-glutamate + 2 ADP + phosphate + 2 H(+)
- ArgF, Ornithine carbamoyltransferase (COG0078; EC 2.1.3.3): RCI_RS04865 (WP_012035287.1, 307 aa)
  carbamoyl phosphate + L-ornithine = L-citrulline + phosphate + H(+)
- ArgG, Argininosuccinate synthase (COG0137; EC 6.3.4.5): RCI_RS07885 (WP_012035896.1, 395 aa)
  L-citrulline + L-aspartate + ATP = 2-(N(omega)-L-arginino)succinate + AMP + diphosphate + H(+)
- ArgH, Argininosuccinate lyase (COG0165; EC 4.3.2.1): RCI_RS12240 (WP_012036760.1, 497 aa)
  2-(N(omega)-L-arginino)succinate = fumarate + L-arginine
Not found in this genome: ArgD (COG0160)

Pathway or system: Arginine biosynthesis.
